Organism: Physcomitrium patens
Source: MapMan bin assignment (PLAZA 5.0)

Genes assigned to this bin (1):
- LOC112274270 (uncharacterized LOC112274270)

MapMan bin: RNA processing > organelle machinery > RNA modification > C-to-U RNA editing > PPR-type RNA editing factor activities > RNA editing factor (MEF14)
Identifier: 16.11.3.3.4.12
Parent bin: RNA processing > organelle machinery > RNA modification > C-to-U RNA editing > PPR-type RNA editing factor activities
